Hopanoid biosynthesis in Paenibacillus albicereus

Class: Secondary metabolite biosynthesis. Proteins placed by automatic annotation (unreviewed entries).

Other members. Genes: HGI30_17265 (A0A6H2H0G2)
